Organism: Nesterenkonia sedimenti. Proteins placed by automatic annotation (unreviewed entries).

Member: glycine hydroxymethyltransferase (EC 2.1.2.1). Genes: glyA (HGQ17_10370, A0A7X8YE92)
  (6R)-5,10-methylene-5,6,7,8-tetrahydrofolate + glycine + H2O = (6S)-5,6,7,8-tetrahydrofolate + L-serine [RHEA:15481]
Member: methylenetetrahydrofolate dehydrogenase (NADP(+)) (EC 1.5.1.5); methenyltetrahydrofolate cyclohydrolase (EC 3.5.4.9). Genes: folD (HGQ17_10375, A0A7X8YEE0)
  (6R)-5,10-methylene-5,6,7,8-tetrahydrofolate + NADP(+) = (6R)-5,10-methenyltetrahydrofolate + NADPH [RHEA:22812]
  (6R)-5,10-methenyltetrahydrofolate + H2O = (6R)-10-formyltetrahydrofolate + H(+) [RHEA:23700]

Pathway: tetrahydrofolate interconversion (one-carbon metabolism) in Nesterenkonia sedimenti.
